Glutamine biosynthesis I

Organism: Eragrostis curvula
Source: Plant Reactome R-ECU-1119293; GO: L-glutamine biosynthetic process (GO:1901704)

Inferred computationally, by protein orthology, from the curated rice pathway; names of forms and residue numbers follow that pathway's proteins.

Part of: Amino acid biosynthesis

Steps:

Step 1: Formation of L-Gln from L-Glu in cytosol
Inputs: NH3 + ATP + L-Glu
Outputs: ADP + L-Gln + Pi
Location: cytosol
Catalysed by: glutamate-ammonia ligase, glutamine synthetase activity (EC 6.3.1.2)
Where:
  L-Glu = L-glutamate(1-)
  L-Gln = L-glutamine zwitterion
  glutamate-ammonia ligase = any of EJB05_07482, EJB05_04891, EJB05_19945
Leads on, in another pathway, to: L-glutamine+2-oxaloglutarate+ 2 reduced ferredoxins->2 L-glutamate+2 oxidized ferredoxins (in Glutamate biosynthesis V); glutamate synthesis (NADH dependent) plastidic (in Glutamate biosynthesis IV)

Participating genes (3): EJB05_04891, EJB05_07482, EJB05_19945